Clusters of the STRING functional association network
Organism: Cajanus cajan

WRKY domain, and BSD domain: KK1_045329, KK1_044417, KK1_044305, KK1_044035, KK1_044036, KK1_041221, KK1_038275, KK1_034302, KK1_033502, KK1_033499, KK1_033412, KK1_030787, KK1_030411, KK1_030228, KK1_028610, KK1_028356, KK1_028357, KK1_027808, KK1_025571, KK1_025255, KK1_024645, KK1_024336, KK1_024337, KK1_002310, KK1_003383, KK1_003868, KK1_022757, KK1_023279, KK1_017047, KK1_019336, KK1_008977, KK1_008981, KK1_009609, KK1_009597, KK1_010277, KK1_010523, KK1_010976, KK1_011202, KK1_005021, KK1_005268, KK1_005273, KK1_005535, KK1_006062, KK1_049896
WRKY domain, and Domain in transcription factors and synapse-associated proteins: KK1_045329, KK1_044417, KK1_044305, KK1_044035, KK1_044036, KK1_038275, KK1_034302, KK1_033502, KK1_033412, KK1_030787, KK1_030411, KK1_028610, KK1_028357, KK1_027808, KK1_025571, KK1_024645, KK1_024336, KK1_024337, KK1_002310, KK1_003868, KK1_022757, KK1_017047, KK1_019336, KK1_008977, KK1_010976, KK1_011202, KK1_005021, KK1_005268, KK1_005273, KK1_005535, KK1_006062, KK1_049896
WRKY domain: KK1_044417, KK1_044305, KK1_044035, KK1_044036, KK1_038275, KK1_034302, KK1_033412, KK1_030411, KK1_028610, KK1_028357, KK1_027808, KK1_024336, KK1_024337, KK1_002310, KK1_008977, KK1_011202, KK1_005268, KK1_005273, KK1_005535, KK1_006062, KK1_049896
Defense response to nematode, and WRKY domain: KK1_044305, KK1_044035, KK1_044036, KK1_038275, KK1_024336, KK1_024337, KK1_002310, KK1_011202, KK1_005273, KK1_005535
Mixed, incl. Defense response to nematode, and Response to chitin: KK1_044035, KK1_044036, KK1_024337, KK1_011202, KK1_005535
Mixed, incl. Disordered region downstream of MFMR, and Domain in transcription factors and synapse-associated proteins: KK1_044417, KK1_034302, KK1_028610, KK1_028357, KK1_008977, KK1_006062, KK1_049896
Mixed, incl. Expansin, and WRKY transcription factor, group IIc: KK1_045329, KK1_033502, KK1_030787, KK1_025571, KK1_024645, KK1_003868, KK1_022757, KK1_017047, KK1_019336, KK1_010976, KK1_005021
Mixed, incl. Potential DNA-binding domain, and Expansin: KK1_033502, KK1_024645, KK1_003868, KK1_017047, KK1_019336, KK1_005021
Mixed, incl. Potential DNA-binding domain, and BSD domain: KK1_033499, KK1_030228, KK1_003383, KK1_023279, KK1_009609, KK1_010523
Mixed, incl. SUZ domain, and Zinc finger protein MBS1/2-like: KK1_044262, KK1_039208, KK1_035761, KK1_025006, KK1_001454, KK1_015527, KK1_017114, KK1_018669, KK1_018750, KK1_018743, KK1_005376
Mixed, incl. Zn-cluster domain, and Protein EMSY-LIKE, plant: KK1_033566, KK1_030420, KK1_026138, KK1_000117, KK1_000204, KK1_001919, KK1_014755, KK1_012929, KK1_004936, KK1_008245
Mixed, incl. Protein EMSY-LIKE, plant, and Zn-cluster domain: KK1_026138, KK1_000117, KK1_000204, KK1_001919, KK1_004936
Mixed, incl. SUZ domain, and Zinc finger protein MBS1/2-like: KK1_035761, KK1_025006, KK1_001454, KK1_018669, KK1_018750, KK1_018743
Mixed, incl. Zn-cluster domain, and Chitinase class I: KK1_045166, KK1_030707, KK1_029065, KK1_003889, KK1_022505
Whirly transcription factor, and Mitochondrial DNA replication: KK1_034762, KK1_031914, KK1_030364, KK1_026124, KK1_016423, KK1_012103
Mixed, incl. Mon1-Ccz1 complex, and Homeobox-leucine zipper protein, class I, plant: KK1_045830, KK1_036516, KK1_027694, KK1_009855, KK1_007452, KK1_049988
Mixed, incl. Peroxin 13, and Protein dehydration-induced 19, C-terminal: KK1_036584, KK1_028458, KK1_024245, KK1_004353, KK1_013825, KK1_012277
Mixed, incl. SBP domain, and Uncharacterised conserved protein UCP030333, DNA/RNA-binding Alba-related: KK1_049481, KK1_047045, KK1_046688, KK1_045263, KK1_043988, KK1_043299, KK1_043298, KK1_043183, KK1_041068, KK1_039633, KK1_039149, KK1_035982, KK1_031970, KK1_031464, KK1_030932, KK1_030658, KK1_030481, KK1_030456, KK1_029699, KK1_029292, KK1_027296, KK1_025468, KK1_025133, KK1_024746, KK1_000015, KK1_000176, KK1_000232, KK1_000665, KK1_001935, KK1_003042, KK1_015046, KK1_015183, KK1_023295, KK1_023476, KK1_019426, KK1_012845, KK1_024021, KK1_021934, KK1_009892, KK1_011058, KK1_004976, KK1_006537, KK1_007209, KK1_007647, KK1_007641, KK1_020722, KK1_050325, KK1_049441
Mixed, incl. SBP domain, and Uncharacterised conserved protein UCP030333, DNA/RNA-binding Alba-related: KK1_049481, KK1_045263, KK1_043988, KK1_043299, KK1_043298, KK1_043183, KK1_041068, KK1_039633, KK1_039149, KK1_031970, KK1_030481, KK1_030456, KK1_025468, KK1_025133, KK1_024746, KK1_000176, KK1_000232, KK1_000665, KK1_001935, KK1_003042, KK1_015046, KK1_023295, KK1_023476, KK1_019426, KK1_012845, KK1_024021, KK1_009892, KK1_011058, KK1_006537, KK1_007647, KK1_007641, KK1_020722, KK1_050325
Mixed, incl. SBP domain, and Uncharacterised conserved protein UCP030333, DNA/RNA-binding Alba-related: KK1_049481, KK1_045263, KK1_043299, KK1_043298, KK1_041068, KK1_039633, KK1_039149, KK1_031970, KK1_030481, KK1_030456, KK1_025468, KK1_024746, KK1_000232, KK1_003042, KK1_015046, KK1_023295, KK1_023476, KK1_019426, KK1_012845, KK1_024021, KK1_009892, KK1_011058, KK1_006537, KK1_007647, KK1_007641
Mixed, incl. Squamosa promoter-binding protein, and Regulation of vegetative phase change: KK1_049481, KK1_043299, KK1_043298, KK1_041068, KK1_039149, KK1_030481, KK1_030456, KK1_024746, KK1_000232, KK1_003042, KK1_015046, KK1_023295, KK1_023476, KK1_019426, KK1_012845, KK1_024021, KK1_009892, KK1_006537, KK1_007647
Mixed, incl. Squamosa promoter-binding protein, and Regulation of vegetative phase change: KK1_049481, KK1_043299, KK1_043298, KK1_039149, KK1_030481, KK1_024746, KK1_003042, KK1_015046, KK1_012845, KK1_024021, KK1_006537, KK1_007647
Mixed, incl. Squamosa promoter-binding protein, and Ascorbate glutathione cycle: KK1_049481, KK1_043299, KK1_039149, KK1_003042, KK1_012845, KK1_006537, KK1_007647
Mixed, incl. CUE domain, and Granum assembly: KK1_041068, KK1_030456, KK1_000232, KK1_023295, KK1_019426
Mixed, incl. Inorganic anion exchanger activity, and Plastid-lipid-associated protein: KK1_043988, KK1_000176, KK1_000665, KK1_001935, KK1_050325
Mixed, incl. Interferon gamma signaling, and Syncytium formation: KK1_047045, KK1_046688, KK1_035982, KK1_031464, KK1_029699, KK1_021934, KK1_049441
Mixed, incl. SBP domain, and B3 domain-containing transcription factor LEC2-like: KK1_043884, KK1_043067, KK1_038267, KK1_033349, KK1_018147, KK1_008713, KK1_005514
Carbonic anhydrase, alpha-class, and mRNA 3-UTR binding: KK1_041253, KK1_038269, KK1_036696, KK1_028189, KK1_014679, KK1_016544
Mixed, incl. Transcription factor ILR3-like, and Basic leucine zipper 8/43: KK1_031266, KK1_030282, KK1_027918, KK1_025050, KK1_024605, KK1_001491
Mixed, incl. THUMP domain, and Nucleologenesis: KK1_030630, KK1_025382, KK1_000198, KK1_001753, KK1_014667
Mostly uncharacterized, incl. Triphosphatase activity, and Protein of unknown function DUF3082: KK1_045772, KK1_042499, KK1_041199, KK1_041200, KK1_039936, KK1_039305, KK1_035637, KK1_032432, KK1_030734, KK1_030527, KK1_029621, KK1_028694, KK1_027419, KK1_025663, KK1_024345, KK1_003600, KK1_013830, KK1_023576, KK1_018795, KK1_013024, KK1_020159
Mixed, incl. Triphosphatase activity, and Reversibly glycosylated polypeptide: KK1_045772, KK1_042499, KK1_039305, KK1_035637, KK1_032432, KK1_030734, KK1_030527, KK1_029621, KK1_028694, KK1_027419, KK1_024345, KK1_003600, KK1_023576, KK1_018795, KK1_013024
Mixed, incl. Triphosphatase activity, and Tim21 IMS domain superfamily: KK1_045772, KK1_042499, KK1_039305, KK1_035637, KK1_032432, KK1_030527, KK1_028694, KK1_027419, KK1_024345, KK1_003600
Mixed, incl. Tim21 IMS domain superfamily, and UDP-arabinopyranose mutase activity: KK1_035637, KK1_032432, KK1_030527, KK1_028694, KK1_024345
Mixed, incl. GATA transcription factor 26/27, and High mobility group protein HMGA: KK1_041199, KK1_041200, KK1_039936, KK1_025663, KK1_013830, KK1_020159
Viral genome replication, and Serine carboxypeptidase: KK1_045837, KK1_045642, KK1_029385, KK1_026206, KK1_004487, KK1_023717, KK1_013350
Vps55/LEPROT, and Uncharacterised protein family UPF0220: KK1_043221, KK1_013347, KK1_009233, KK1_009234, KK1_043062
Mixed, incl. Flavone and flavonol biosynthesis, and indole-3-acetate carboxyl methyltransferase activity: KK1_046986, KK1_042306, KK1_037910, KK1_030779, KK1_027976, KK1_025913, KK1_025899, KK1_004124, KK1_014197, KK1_014929, KK1_023125, KK1_016572, KK1_017138, KK1_018617, KK1_012963, KK1_011327, KK1_006066
Mixed, incl. indole-3-acetate carboxyl methyltransferase activity, and Voltage-dependent anion channel: KK1_042306, KK1_030779, KK1_025913, KK1_025899, KK1_004124, KK1_014929, KK1_016572, KK1_017138, KK1_018617, KK1_012963, KK1_011327, KK1_006066
indole-3-acetate carboxyl methyltransferase activity, and Voltage-dependent anion channel: KK1_025899, KK1_014929, KK1_016572, KK1_018617, KK1_011327
